A KEGG organism pathway
Organism: Glaciimonas sp. PAMC28666 (Prokaryotes > Bacteria > Betaproteobacteria > Glaciimonas)
Genes are placed on KEGG's reference pathway by orthology. The organism may not use every step.

## Interactions and regulation (reference wiring, genes placed by orthology)
Key: -> activation, -| inhibition, => induced expression, =| repressed expression, --- binding, -+- dissociation, ..> indirect effect, -/- lost interaction, ... state change.
cheA -> cheY; JQN73_02495 [cheB]/JQN73_12550 [cheBR] (phosphorylation)
JQN73_02495 [cheB]/JQN73_12550 [cheBR] -> JQN73_02245 [mcp]/JQN73_02470 [mcp]/JQN73_02510 [mcp] (demethylation, inhibition)
JQN73_02245 [mcp]/JQN73_02470 [mcp]/JQN73_02510 [mcp] -> the complex of JQN73_02250 [cheW]/JQN73_02475 [cheW] + cheA
cheY ..> the complex of fliN + fliM + fliG
the complex of fliN + fliM + fliG ..> the complex of motA + motB
cheD -> JQN73_02245 [mcp]/JQN73_02470 [mcp]/JQN73_02510 [mcp]
JQN73_02505 [cheR]/JQN73_12550 [cheBR] -> JQN73_02245 [mcp]/JQN73_02470 [mcp]/JQN73_02510 [mcp] (methylation, inhibition)
cheZ -| cheY (dephosphorylation)
fliN -| cheY (dephosphorylation)
D-Ribose -> JQN73_07310 [rbsB]/JQN73_17840 [rbsB]/JQN73_00095 [rbsB]
Dipeptide -> JQN73_20095 [dppA]/JQN73_21815 [dppA]

## Genes
JQN73_02245: MCP four helix bundle domain-containing protein [K03406]
JQN73_02470: MCP four helix bundle domain-containing protein [K03406]
JQN73_02510: MCP four helix bundle domain-containing protein [K03406]
JQN73_07310: sugar ABC transporter substrate-binding protein [K10439]
JQN73_17840: ABC transporter substrate-binding protein [K10439]
JQN73_00095: substrate-binding domain-containing protein [K10439]
JQN73_20095: ABC transporter substrate-binding protein [K12368]
JQN73_21815: ABC transporter substrate-binding protein [K12368]
cheA (JQN73_02480): chemotaxis protein CheA [K03407; EC 2.7.13.3]
JQN73_02250: chemotaxis protein CheW [K03408]
JQN73_02475: chemotaxis protein CheW [K03408]
cheY (JQN73_02490): chemotaxis response regulator CheY [K03413]
cheZ (JQN73_02485): protein phosphatase CheZ [K03414]
JQN73_02495: chemotaxis response regulator protein-glutamate methylesterase [K03412; EC 3.1.1.61, 3.5.1.44]
JQN73_12550: PAS domain-containing protein [K13924; EC 2.1.1.80, 3.1.1.61]
cheD (JQN73_02500): chemoreceptor glutamine deamidase CheD [K03411; EC 3.5.1.44]
JQN73_02505: chemotaxis protein CheR [K00575; EC 2.1.1.80]
fliG (JQN73_02405): flagellar motor switch protein FliG [K02410]
fliM (JQN73_02435): flagellar motor switch protein FliM [K02416]
fliN (JQN73_02440): flagellar motor switch protein FliN [K02417]
motA (JQN73_02220): flagellar motor stator protein MotA [K02556]
motB (JQN73_02215): flagellar motor protein MotB [K02557]

This pathway is Bacterial chemotaxis - Glaciimonas sp. PAMC28666.
KEGG pathway glc02030
Class: Cellular Processes > Cell motility

Chemotaxis is the process by which cells sense chemical gradients in their environment and then move towards more favorable conditions. In chemotaxis, events at the receptors control autophosphorylation of the CheA histidine kinase, and the phosphohistidine is the substrate for the response regulator CheY, which catalyzes the transfer of the phosphoryl group to a conserved aspartate. The resulting CheY-P can interact with the switch mechanism in the motor. This interaction causes a change in behavior, such as in direction or speed of rotation of flagella.
